(R)-mevalonate degradation in Legionella parisiensis

Class: Metabolic intermediate metabolism. Proteins placed by automatic annotation (unreviewed entries).

Sub-pathway: (S)-3-hydroxy-3-methylglutaryl-CoA from (R)-mevalonate
Step 1 of 1: hydroxymethylglutaryl-CoA reductase (EC 1.1.1.88). Genes: mvaA (lpari_01514, A0A1E5JSI8)
  (R)-mevalonate + 2 NAD(+) + CoA = (3S)-3-hydroxy-3-methylglutaryl-CoA + 2 NADH + 2 H(+) [RHEA:14833]
